Chagas disease - Phocoena sinus (vaquita)
KEGG pathway psiu05142
Organism: Phocoena sinus (vaquita) (Eukaryotes > Animals > Mammals > Artiodactyla)
Genes are placed on KEGG's reference pathway by orthology. The organism may not use every step.
Class: Human Diseases > Infectious disease: parasitic

Interactions and regulation (reference wiring, genes placed by orthology):
  Key: -> activation, -| inhibition, => induced expression, =| repressed expression, --- binding, -+- dissociation, ..> indirect effect, -/- lost interaction, ... state change.
  TLR4 -> TICAM1 (indirect effect)
  TICAM1 => IFNB1; CCL5; 116744937 [CCL2] (indirect effect)
  IFNG -> IFNGR1/IFNGR2
  IFNGR1/IFNGR2 -> NOS2 (indirect effect)
  TNF -> TNFRSF1A
  TNFRSF1A -> NOS2 (indirect effect)
  the complex of TLR6 + TLR2 -> MYD88
  MYD88 -> IRAK1/IRAK4
  MYD88 -> NOS2 (indirect effect)
  IRAK1/IRAK4 -> TRAF6
  TRAF6 -> MAP2K4/116753033 [MAP2K4]; IKBKG/CHUK/IKBKB (indirect effect)
  TRAF6 -> MAPK1/MAPK3; MAPK12 group (MAPK12, MAPK11, MAPK13, MAPK14) (phosphorylation, indirect effect)
  MAP2K4/116753033 [MAP2K4] -> MAPK8/MAPK9/MAPK10 (phosphorylation)
  MAPK8/MAPK9/MAPK10 -> FOS/JUN (phosphorylation)
  FOS/JUN => IFNB1; CCL5; 116744937 [CCL2]; TNF; IL12A/IL12B; IL6; CXCL8
  MAPK12 group -> FOS/JUN
  MAPK12 group -> PPP2R1A group (PPP2R1A, PPP2R1B, PPP2R2D, PPP2R2B, PPP2R2C, PPP2R2A, PPP2CB, PPP2CA, 116746197 [PPP2R2]) (indirect effect)
  PPP2R1A group -| IRAK1/IRAK4 (dephosphorylation)
  MAPK1/MAPK3 -> FOS/JUN
  IKBKG/CHUK/IKBKB phosphorylates NFKBIA
  NFKBIA -+- NFKB1/RELA
  NFKB1/RELA -> PPP2R1A group
  NFKB1/RELA => IL1B
  116762095 [TLR9] -> MYD88
  CALR -| C1QA/C1QB/C1QC
  IL10 -| NOS2 (indirect effect)
  TGFB1/TGFB2/TGFB3 -| NOS2 (indirect effect)
  ACE -| KNG1
  KNG1 -> BDKRB2
  BDKRB2 -> GNAQ group (GNAQ, GNA11, GNA14, GNA15)
  GNAQ group -> PLCB1 group (PLCB1, PLCB4, PLCB2, PLCB3) (indirect effect)
  GNAI3 group (GNAI3, GNAI1, GNAI2, 116744142 [GNAO]) -> PLCB1 group (indirect effect)
  GNAS/GNAL/116740990 [GNAS] -> ADCY1 (indirect effect)
  PIK3R1 group (PIK3R1, PIK3R2, PIK3CD, PIK3CB, PIK3CA, 116742613 [PIK3R1_2_3]) -> AKT2/AKT1/AKT3 via Phosphatidylinositol-3,4,5-trisphosphate
  FASLG -> FAS
  FAS -> FADD
  FADD -> CASP8
  FADD --- CFLAR
  CFLAR -| CASP8
  TNFRSF1A -> FADD (indirect effect)
  the complex of TGFBR1 + TGFBR2 -> SMAD2 (phosphorylation)
  SMAD2 => SERPINE1
  FAS -> CASP8 (indirect effect)
  CASP8 -> NFKBIA (indirect effect)
  NFKB1/RELA => IL2
  CD3D group (CD3D, CD3E, CD3G, CD247) -> CASP8 (indirect effect)

Genes:
  PIK3CD (116751286): phosphatidylinositol 4,5-bisphosphate 3-kinase catalytic subunit delta isoform isoform X1 [K00922; EC 2.7.1.153]
  PIK3CB (116752953): phosphatidylinositol 4,5-bisphosphate 3-kinase catalytic subunit beta isoform isoform X1 [K00922; EC 2.7.1.153]
  PIK3CA (116752990): phosphatidylinositol 4,5-bisphosphate 3-kinase catalytic subunit alpha isoform [K00922; EC 2.7.1.153]
  ACE (116745506): LOW QUALITY PROTEIN: angiotensin-converting enzyme [K01283; EC 3.4.15.1]
  FADD (116757390): FAS-associated death domain protein [K02373]
  NFKB1 (116754222): nuclear factor NF-kappa-B p105 subunit isoform X1 [K02580]
  116742613: phosphoinositide-3-kinase regulatory subunit alpha/beta/delta [K02649]
  PIK3R1 (116750604): phosphatidylinositol 3-kinase regulatory subunit alpha isoform X1 [K02649]
  PIK3R2 (116751944): phosphatidylinositol 3-kinase regulatory subunit beta [K02649]
  TNF (116762489): tumor necrosis factor [K03156]
  TNFRSF1A (116760562): tumor necrosis factor receptor superfamily member 1A [K03158]
  TRAF6 (116757663): TNF receptor-associated factor 6 isoform X1 [K03175; EC 2.3.2.27]
  PPP2R1A (116743774): serine/threonine-protein phosphatase 2A 65 kDa regulatory subunit A alpha isoform isoform X1 [K03456]
  PPP2R1B (116757415): serine/threonine-protein phosphatase 2A 65 kDa regulatory subunit A beta isoform isoform X1 [K03456]
  KNG1 (116753679): kininogen-1 isoform X1 [K03898]
  BDKRB2 (116746141): B2 bradykinin receptor [K03916]
  SERPINE1 (116739522): plasminogen activator inhibitor 1 isoform X1 [K03982]
  C1QA (116757603): complement C1q subcomponent subunit A [K03986]
  C1QB (116744455): complement C1q subcomponent subunit B [K03987]
  C1QC (116744747): complement C1q subcomponent subunit C [K03988]
  C3 (116751208): complement C3 [K03990]
  PPP2R2D (116741434): serine/threonine-protein phosphatase 2A 55 kDa regulatory subunit B delta isoform isoform X1 [K04354]
  116746197: LOW QUALITY PROTEIN: serine/threonine-protein phosphatase 2A 55 kDa regulatory subunit B beta isoform-like [K04354]
  PPP2R2B (116752026): serine/threonine-protein phosphatase 2A 55 kDa regulatory subunit B beta isoform isoform X1 [K04354]
  PPP2R2C (116754762): protein phosphatase 2, regulatory subunit B, gamma isoform X1 [K04354]
  PPP2R2A (116755706): serine/threonine-protein phosphatase 2A 55 kDa regulatory subunit B alpha isoform isoform X1 [K04354]
  MAPK1 (116738910): mitogen-activated protein kinase 1 [K04371; EC 2.7.11.24]
  MAPK3 (116740620): mitogen-activated protein kinase 3 isoform X1 [K04371; EC 2.7.11.24]
  FOS (116749519): proto-oncogene c-Fos [K04379]
  PPP2CB (116746674): serine/threonine-protein phosphatase 2A catalytic subunit beta isoform [K04382; EC 3.1.3.16]
  PPP2CA (116750919): serine/threonine-protein phosphatase 2A catalytic subunit alpha isoform [K04382; EC 3.1.3.16]
  TGFBR2 (116761798): TGF-beta receptor type-2 [K04388; EC 2.7.11.30]
  FASLG (116739025): tumor necrosis factor ligand superfamily member 6 [K04389]
  FAS (116741753): tumor necrosis factor receptor superfamily member 6 isoform X1 [K04390]
  CASP8 (116757029): caspase-8 isoform X1 [K04398; EC 3.4.22.61]
  MAP2K4 (116745732): dual specificity mitogen-activated protein kinase kinase 4 isoform X1 [K04430; EC 2.7.12.2]
  116753033: LOW QUALITY PROTEIN: dual specificity mitogen-activated protein kinase kinase 4-like [K04430; EC 2.7.12.2]
  MAPK8 (116741257): mitogen-activated protein kinase 8 isoform X1 [K04440; EC 2.7.11.24]
  MAPK9 (116751302): mitogen-activated protein kinase 9 isoform X1 [K04440; EC 2.7.11.24]
  MAPK10 (116754735): mitogen-activated protein kinase 10 isoform X1 [K04440; EC 2.7.11.24]
  MAPK12 (116760605): mitogen-activated protein kinase 12 isoform X1 [K04441; EC 2.7.11.24]
  MAPK11 (116760782): mitogen-activated protein kinase 11 isoform X1 [K04441; EC 2.7.11.24]
  MAPK13 (116762796): mitogen-activated protein kinase 13 isoform X1 [K04441; EC 2.7.11.24]
  MAPK14 (116762798): mitogen-activated protein kinase 14 isoform X1 [K04441; EC 2.7.11.24]
  JUN (116761115): transcription factor AP-1 [K04448]
  AKT2 (116743673): RAC-beta serine/threonine-protein kinase [K04456; EC 2.7.11.1]
  AKT1 (116748950): RAC-alpha serine/threonine-protein kinase isoform X1 [K04456; EC 2.7.11.1]
  AKT3 (116759669): RAC-gamma serine/threonine-protein kinase isoform X1 [K04456; EC 2.7.11.1]
  CHUK (116741676): inhibitor of nuclear factor kappa-B kinase subunit alpha isoform X1 [K04467; EC 2.7.11.10]
  SMAD2 (116738762): mothers against decapentaplegic homolog 2 [K04500]
  IL1B (116764546): interleukin-1 beta [K04519]
  116744142: guanine nucleotide-binding protein G(o) subunit alpha [K04534]
  GNAI3 (116749946): guanine nucleotide-binding protein G(i) subunit alpha [K04630]
  GNAI1 (116759318): guanine nucleotide-binding protein G(i) subunit alpha-1 [K04630]
  GNAI2 (116761812): guanine nucleotide-binding protein G(i) subunit alpha-2 isoform X1 [K04630]
  GNAS (116740988): guanine nucleotide-binding protein G(s) subunit alpha isoforms XLas isoform X1 [K04632]
  116740990: neuroendocrine secretory protein 55-like [K04632]
  GNAL (116765114): guanine nucleotide-binding protein G(olf) subunit alpha [K04633]
  GNAQ (116755414): guanine nucleotide-binding protein G(q) subunit alpha [K04634]
  GNA11 (116751212): guanine nucleotide-binding protein subunit alpha-11 [K04635]
  GNA14 (116755415): guanine nucleotide-binding protein subunit alpha-14 [K04636]
  GNA15 (116751182): guanine nucleotide-binding protein subunit alpha-15 isoform X1 [K04637]
  TGFBR1 (116755848): TGF-beta receptor type-1 isoform X1 [K04674; EC 2.7.11.30]
  IFNG (116760539): interferon gamma [K04687]
  CFLAR (116756986): CASP8 and FADD-like apoptosis regulator isoform X1 [K04724]
  MYD88 (116761621): myeloid differentiation primary response protein MyD88 isoform X1 [K04729]
  IRAK1 (116747835): interleukin-1 receptor-associated kinase 1 isoform X1 [K04730; EC 2.7.11.1]
  IRAK4 (116760732): interleukin-1 receptor-associated kinase 4 isoform X1 [K04733; EC 2.7.11.1]
  NFKBIA (116749797): NF-kappa-B inhibitor alpha [K04734]
  RELA (116758150): transcription factor p65 isoform X1 [K04735]
  IFNGR1 (116763420): interferon gamma receptor 1 isoform X1 [K05132]
  IFNGR2 (116752565): interferon gamma receptor 2 isoform X1 [K05133]
  IL6 (116759822): interleukin-6 isoform X1 [K05405]
  IL12A (116753024): interleukin-12 subunit alpha isoform X1 [K05406]
  IFNB1 (116755914): interferon beta [K05415]
  IL12B (116751765): interleukin-12 subunit beta [K05425]
  IL2 (116754231): interleukin-2 [K05429]
  IL10 (116757459): interleukin-10 [K05443]
  TICAM1 (116750848): TIR domain-containing adapter molecule 1 [K05842]
  PLCB1 (116740640): LOW QUALITY PROTEIN: 1-phosphatidylinositol 4,5-bisphosphate phosphodiesterase beta-1 [K05858; EC 3.1.4.11]
  PLCB4 (116740954): 1-phosphatidylinositol 4,5-bisphosphate phosphodiesterase beta-4 [K05858; EC 3.1.4.11]
  PLCB2 (116749106): 1-phosphatidylinositol 4,5-bisphosphate phosphodiesterase beta-2 isoform X1 [K05858; EC 3.1.4.11]
  PLCB3 (116758215): 1-phosphatidylinositol 4,5-bisphosphate phosphodiesterase beta-3 [K05858; EC 3.1.4.11]
  CD3D (116758073): T-cell surface glycoprotein CD3 delta chain isoform X1 [K06450]
  CD3E (116758072): T-cell surface glycoprotein CD3 epsilon chain [K06451]
  CD3G (116757328): T-cell surface glycoprotein CD3 gamma chain [K06452]
  CD247 (116749538): T-cell surface glycoprotein CD3 zeta chain isoform X1 [K06453]
  IKBKB (116746707): inhibitor of nuclear factor kappa-B kinase subunit beta isoform X1 [K07209; EC 2.7.11.10]
  IKBKG (116747398): NF-kappa-B essential modulator isoform X1 [K07210]
  ADCY1 (116759445): adenylate cyclase type 1 [K08041; EC 4.6.1.1]
  CALR (116751979): calreticulin isoform X1 [K08057]
  CXCL8 (116754649): interleukin-8 [K10030]
  TLR2 (116754202): toll-like receptor 2 [K10159]
  TLR4 (116755398): toll-like receptor 4 [K10160]
  116762095: toll-like receptor 9 isoform X1 [K10161]
  TLR6 (116753851): toll-like receptor 6 [K10169]
  CCL5 (116745948): C-C motif chemokine 5 [K12499]
  NOS2 (116745263): LOW QUALITY PROTEIN: nitric oxide synthase, inducible [K13241; EC 1.14.13.39]
  TGFB1 (116743550): transforming growth factor beta-1 proprotein isoform X1 [K13375]
  TGFB2 (116747679): transforming growth factor beta-2 proprotein isoform X1 [K13376]
  TGFB3 (116749145): transforming growth factor beta-3 proprotein [K13377]
  116744937: C-C motif chemokine 2 [K14624]
